MapMan bin: Lipid metabolism > phytosterol biosynthesis > phytosterol glycosylation
Species: Daucus carota
Database: MapMan bin assignment (PLAZA 5.0)
Identifier: 5.5.3
Parent bin: Lipid metabolism > phytosterol biosynthesis
Child terms with annotated genes: Lipid metabolism > phytosterol biosynthesis > phytosterol glycosylation > UDP-glucose:sterol glucosyltransferase (3)

Lipid metabolism > phytosterol biosynthesis > phytosterol glycosylation > UDP-glucose:sterol glucosyltransferase (3):
DCAR_004710, DCAR_005506, DCAR_014437
